Enzyme classification > EC_3 hydrolases > EC_3.4 hydrolase acting on peptide bond (peptidase)
Hordeum vulgare, MapMan bin assignment (PLAZA 5.0)

Identifier: 50.3.4
Parent bin: Enzyme classification > EC_3 hydrolases

Genes assigned to this bin (51):
- Horvu_MOREX_1H01G031900
- Horvu_MOREX_1H01G264100
- Horvu_MOREX_1H01G381100
- Horvu_MOREX_1H01G418600
- Horvu_MOREX_1H01G547000
- Horvu_MOREX_1H01G596900
- Horvu_MOREX_2H01G055700
- Horvu_MOREX_2H01G055800
- Horvu_MOREX_2H01G055900
- Horvu_MOREX_2H01G056000
- Horvu_MOREX_2H01G074100
- Horvu_MOREX_2H01G499300
- Horvu_MOREX_2H01G586700
- Horvu_MOREX_2H01G599400
- Horvu_MOREX_2H01G715500
- Horvu_MOREX_2H01G753900
- Horvu_MOREX_2H01G765600
- Horvu_MOREX_2H01G770000
- Horvu_MOREX_3H01G075200
- Horvu_MOREX_3H01G178800
- Horvu_MOREX_3H01G179400
- Horvu_MOREX_3H01G317900
- Horvu_MOREX_3H01G546400
- Horvu_MOREX_3H01G569900
- Horvu_MOREX_3H01G648100
- Horvu_MOREX_4H01G218800
- Horvu_MOREX_4H01G453800
- Horvu_MOREX_4H01G550400
- Horvu_MOREX_5H01G025600
- Horvu_MOREX_5H01G535800
- Horvu_MOREX_6H01G004300
- Horvu_MOREX_6H01G041400
- Horvu_MOREX_6H01G047500
- Horvu_MOREX_6H01G047800
- Horvu_MOREX_6H01G048400
- Horvu_MOREX_6H01G048900
- Horvu_MOREX_6H01G050400
- Horvu_MOREX_6H01G053900
- Horvu_MOREX_6H01G074200
- Horvu_MOREX_6H01G121100
- Horvu_MOREX_7H01G021500
- Horvu_MOREX_7H01G708200
- Horvu_MOREX_7H01G727400
- Horvu_MOREX_7H01G727500
- Horvu_MOREX_Un01G012300
- Horvu_MOREX_Un01G032300
- Horvu_MOREX_Un01G042600
- Horvu_MOREX_Un01G079700
- Horvu_MOREX_Un01G085000
- Horvu_MOREX_Un01G088600
- Horvu_MOREX_Un01G102200
